MapMan bin: Nutrient uptake > phosphorus assimilation > phosphate uptake
Species: Oryza sativa Kitaake
Database: MapMan bin assignment (PLAZA 5.0)
Identifier: 25.3.2
Parent bin: Nutrient uptake > phosphorus assimilation
Child terms with annotated genes: Nutrient uptake > phosphorus assimilation > phosphate uptake > phosphate transporter (PHT1) (13); Nutrient uptake > phosphorus assimilation > phosphate uptake > phosphate transporter (PHO1) (3); Nutrient uptake > phosphorus assimilation > phosphate uptake > phosphate transporter trafficking factor (PHF1) (2)

Nutrient uptake > phosphorus assimilation > phosphate uptake > phosphate transporter (PHT1) (13):
OsKitaake01g267100, OsKitaake03g030000, OsKitaake03g040600, OsKitaake03g040700, OsKitaake03g040900, OsKitaake04g033100, OsKitaake04g033200, OsKitaake04g033300, OsKitaake06g137400, OsKitaake06g137600, OsKitaake08g252900, OsKitaake10g114600, OsKitaake10g114700

Nutrient uptake > phosphorus assimilation > phosphate uptake > phosphate transporter (PHO1) (3):
- OsKitaake01g114700
- OsKitaake02g377200
- OsKitaake06g162400

Nutrient uptake > phosphorus assimilation > phosphate uptake > phosphate transporter trafficking factor (PHF1) (2):
- OsKitaake03g377100
- OsKitaake07g057300
